Organism: Paroceanicella profunda D4M1, genome GCF_005887635.2 (Alphaproteobacteria); 7 of 16 orthologous groups of one pathway present.

- RpoA, DNA-directed RNA polymerase, alpha subunit/40 kD subunit (COG0202): FDP22_RS01590 (WP_138579214.1, 338 aa)
- RpoB, DNA-directed RNA polymerase, beta subunit/140 kD subunit (COG0085): FDP22_RS01745 (WP_138579510.1, 1367 aa)
- RpoC, DNA-directed RNA polymerase, beta' subunit/160 kD subunit (COG0086): FDP22_RS01740 (WP_138579508.1, 1408 aa)
- RpoD, DNA-directed RNA polymerase, sigma subunit (sigma70/sigma32) (COG0568): FDP22_RS07320 (WP_138572331.1, 293 aa), FDP22_RS15480 (WP_138575016.1, 299 aa), FDP22_RS15500 (WP_138575024.1, 673 aa)
- RpoE, DNA-directed RNA polymerase specialized sigma subunit, sigma24 family (COG1595): FDP22_RS00475 (WP_138577327.1, 173 aa), FDP22_RS01145 (WP_138578737.1, 292 aa), FDP22_RS02400 (WP_138576536.1, 194 aa), FDP22_RS05765 (WP_138575733.1, 180 aa), FDP22_RS07120 (WP_138572370.1, 176 aa), FDP22_RS07610 (WP_239031900.1, 202 aa), FDP22_RS08000 (WP_138572220.1, 183 aa), FDP22_RS08010 (WP_138572219.1, 272 aa), FDP22_RS11260 (WP_138572999.1, 179 aa), FDP22_RS20945 (WP_239032010.1, 184 aa)
- RpoN, DNA-directed RNA polymerase specialized sigma subunit, sigma54 homolog (COG1508): FDP22_RS02750 (WP_239031850.1, 478 aa)
- RpoZ, DNA-directed RNA polymerase, subunit K/omega (COG1758): FDP22_RS10540 (WP_138572742.1, 117 aa)
Not found in this genome: RpoE (COG3343), RpoEps (COG5503), RpoF (COG1460), FliA (COG1191), RPB5 (COG2012), RPB7 (COG1095), RPB9 (COG1594), RPB11 (COG1761), RPC10 (COG1996)

Pathway or system: RNA polymerase.
